Organism: Aphelocoma coerulescens. Proteins placed by automatic annotation (unreviewed entries).

Member: 4-hydroxybenzoate polyprenyltransferase (EC 2.5.1.39). Genes: Ubiad1 (APHCOE_R10792, A0A7K7CA31)
  menadiol + (2E,6E,10E)-geranylgeranyl diphosphate = menaquinol-4 + diphosphate [RHEA:74083]
  all-trans-decaprenyl diphosphate + 4-hydroxybenzoate = 4-hydroxy-3-(all-trans-decaprenyl)benzoate + diphosphate [RHEA:44564]

Pathway: menaquinone biosynthesis (quinol/quinone metabolism) in Aphelocoma coerulescens.
